A KEGG organism pathway
Organism: Nicrophorus vespilloides (burying beetle) (Eukaryotes > Animals > Insects > Coleoptera)
The steps and any description are KEGG's general ones. This genome's genes are matched to them by orthology.

Genes
  108565214: DNA-directed RNA polymerase II subunit RPB2 [K03010; EC 2.7.7.6]
  108565216: LOW QUALITY PROTEIN: DNA-directed RNA polymerase II subunit RPB2-like [K03010; EC 2.7.7.6]
  RpII215 (108562650): DNA-directed RNA polymerase II subunit RPB1 [K03006; EC 2.7.7.6]
  RpII33 (108566195): DNA-directed RNA polymerase II subunit RPB3 isoform X1 [K03011]
  Rpb11 (108560310): DNA-directed RNA polymerase II subunit RPB11 [K03008]
  Rpb7 (108568589): DNA-directed RNA polymerase II subunit RPB7 [K03015]
  RpII15 (108563290): DNA-directed RNA polymerase II subunit RPB9 [K03017]
  RpIII128 (108557726): DNA-directed RNA polymerase III subunit RPC2 [K03021; EC 2.7.7.6]
  Polr3A (108566229): LOW QUALITY PROTEIN: DNA-directed RNA polymerase III subunit RPC1 [K03018; EC 2.7.7.6]
  l(2)37Cg (108561919): probable DNA-directed RNA polymerases I and III subunit RPAC2 [K03020]
  Polr1C (108562479): DNA-directed RNA polymerases I and III subunit RPAC1 [K03027]
  Polr3C (108568572): DNA-directed RNA polymerase III subunit RPC3 [K03023]
  RpIIIC53 (108557824): uncharacterized protein LOC108557824 [K03026]
  Polr3E (108563284): DNA-directed RNA polymerase III subunit RPC5 [K14721]
  Polr3F (108564940): probable DNA-directed RNA polymerase III subunit RPC6 [K03025]
  Polr3G (108558808): DNA-directed RNA polymerase III subunit RPC7 [K03024]
  Polr3H (108558691): DNA-directed RNA polymerase III subunit RPC8 [K03022]
  Polr3I (108558129): DNA-directed RNA polymerase III subunit RPC9 [K25304]
  Polr3K (108568974): DNA-directed RNA polymerase III subunit RPC10 [K03019]
  RpI12 (108565773): DNA-directed RNA polymerase I subunit RPA12 [K03000]
  108560695: DNA-directed RNA polymerase I subunit RPA43-like [K03004]
  108564391: uncharacterized protein LOC108564391 [K03005]
  Rpb5 (108566499): DNA-directed RNA polymerases I, II, and III subunit RPABC1 [K03013]
  RpII18 (108568675): DNA-directed RNA polymerases I, II, and III subunit RPABC2 [K03014]
  Rpb8 (108560253): DNA-directed RNA polymerases I, II, and III subunit RPABC3 [K03016]
  Rpb12 (108569110): DNA-directed RNA polymerases I, II, and III subunit RPABC4 [K03009]
  Polr2L (108566265): DNA-directed RNA polymerases I, II, and III subunit RPABC5 [K03007]

This pathway is RNA polymerase - Nicrophorus vespilloides (burying beetle).
KEGG pathway nvl03020
Class: Genetic Information Processing > Transcription
